L-methionine biosynthesis via salvage pathway in Thalassotalea mangrovi

Class: Amino-acid biosynthesis. Proteins placed by automatic annotation (unreviewed entries).

Sub-pathway: S-methyl-5-thio-alpha-D-ribose 1-phosphate from S-methyl-5'-thioadenosine (hydrolase route)
Step 1 of 2: adenosylhomocysteine nucleosidase (EC 3.2.2.9); methylthioadenosine nucleosidase (EC 3.2.2.16). Genes: mtnN (E8M12_00140, A0A4U1BAI7)
  S-methyl-5'-thioadenosine + H2O = 5-(methylsulfanyl)-D-ribose + adenine [RHEA:13617]
  5'-deoxyadenosine + H2O = 5-deoxy-D-ribose + adenine [RHEA:29859]
  S-adenosyl-L-homocysteine + H2O = S-(5-deoxy-D-ribos-5-yl)-L-homocysteine + adenine [RHEA:17805]
